Organism: Yersinia frederiksenii ATCC 33641
Category: Metabolite Pathway / Metabolic
Propagated by homology from SMP0002110

Summary:
Sedoheptulose bisphospate bypass pathway demonstrates a series of reaction that form D-Erythrose 4-phosphate for pentose phosphate pathway and glycerone phosphate for glycolysis and pyruvate dehydrogenase pathway. D-Sedoheptulose 7-phosphate is obtained from pentose phosphate pathway, which later converted to sedoheptulose 1,7-bisphosphate via 6-phosphofructokinase-1. Fructose-bisphosphate aldolase class 2 catalyzes sedoheptulose 1,7-bisphosphate to form D-Erythrose 4-phosphate and pyruvate dehydrogenase.

Compounds and other labels in the diagram:
Adenosine diphosphate; Adenosine triphosphate; D-Erythrose 4-phosphate; D-Sedoheptulose 7-phosphate; Glycerone phosphate; Hydrogen Ion; Phosphate; Sedoheptulose 1,7-bisphosphate

Pathway: Sedoheptulose Bisphosphate Bypass (SMP0489235, PW513016)